# Starch and sucrose metabolism - Prochlorococcus sp. MIT 0604
KEGG pathway prc00500
Organism: Prochlorococcus sp. MIT 0604 (Prokaryotes > Bacteria > Cyanobacteriota > Prochlorococcus)
The steps and any description are KEGG's general ones. This genome's genes are matched to them by orthology.
Class: Metabolism > Carbohydrate metabolism

Glycogen biosynthesis, glucose-1P => glycogen/starch (module M00854, complete in this genome):
1. D-Glucose 1-phosphate => UDP-glucose. UTP + D-Glucose 1-phosphate <=> Diphosphate + UDP-glucose (R00289, EC 2.7.7.9). Catalysed by UTP---glucose-1-phosphate uridylyltransferase: EW14_0194.
2. UDP-glucose => Amylose. Reaction R00292. No gene is listed for this step.
3. From the substrate of step 1: D-Glucose 1-phosphate => ADP-glucose. ATP + D-Glucose 1-phosphate <=> Diphosphate + ADP-glucose (R00948, EC 2.7.7.27). Catalysed by glucose-1-phosphate adenylyltransferase: EW14_0859.
4. ADP-glucose => Amylose. ADP-glucose + Amylose <=> ADP + Amylose (R02421, EC 2.4.1.21). Catalysed by starch synthase: EW14_0654.
5. Amylose <=> Starch (R02110, EC 2.4.1.18). Catalysed by 1,4-alpha-glucan branching enzyme: EW14_0630; 1,4-alpha-glucan branching enzyme: EW14_1204.

Glycogen degradation, glycogen => glucose-6P (module M00855, partly present):
1. Starch => D-Glucose 1-phosphate. Starch + Orthophosphate <=> Amylose + D-Glucose 1-phosphate (R02111, EC 2.4.1.1). Catalysed by glycogen phosphorylase: EW14_1958; 4-alpha-glucanotransferase: EW14_1221.
2. D-Glucose 1-phosphate <=> D-Glucose 6-phosphate (R08639, EC 5.4.2.2). Catalysed by phosphoglucomutase: EW14_0096.

Further reactions:
  Starch => Maltodextrin. Starch + n H2O <=> (n+1) Maltodextrin (R11261, EC 3.2.1.68). Catalysed by isoamylase: EW14_1625.
  D-Glucose => D-Glucose 6-phosphate. ATP + D-Glucose <=> ADP + D-Glucose 6-phosphate (R00299, EC 2.7.1.2). Catalysed by glucokinase: EW14_0642.
  D-Glucose 6-phosphate <=> D-Fructose 6-phosphate (R00771, EC 5.3.1.9). Catalysed by glucose-6-phosphate isomerase: EW14_1002.
  Maltose => D-Glucose + Amylose. Amylose + n D-Glucose <=> n Maltose (R05196, EC 2.4.1.25). Catalysed by 4-alpha-glucanotransferase: EW14_1221.
  UDP-glucose => Sucrose 6'-phosphate. UDP-glucose + D-Fructose 6-phosphate <=> UDP + Sucrose 6'-phosphate (R00766, EC 2.4.1.14). Catalysed by sucrose-phosphate synthase: EW14_2080.
  D-Fructose => D-Fructose 6-phosphate. ATP + D-Fructose <=> ADP + D-Fructose 6-phosphate (R00760, EC 2.7.1.4). Catalysed by fructokinase: EW14_1985.
  Sucrose <=> D-Fructose + D-Glucose 1-phosphate. Sucrose + Orthophosphate <=> D-Fructose + D-Glucose 1-phosphate (R00803, EC 2.4.1.7). Catalysed by sucrose phosphorylase: EW14_0926.

Modules complete in this genome:
  Glycogen biosynthesis, glucose-1P => glycogen/starch (M00854)
